L-lysine biosynthesis via AAA pathway in Aequorivita soesokkakensis

Class: Amino-acid biosynthesis. Proteins placed by automatic annotation (unreviewed entries).

Sub-pathway: L-lysine from L-alpha-aminoadipate (fungal route)
Step 3 of 3: saccharopine dehydrogenase (NAD(+), L-lysine-forming) (EC 1.5.1.7). Genes: A7A78_07985 (A0A1A9LB44)
  L-saccharopine + NAD(+) + H2O = L-lysine + 2-oxoglutarate + NADH + H(+) [RHEA:12440]
